Fatty acid beta-oxidation in Shewanella oneidensis MR-1

Class: Lipid metabolism. Proteins placed by automatic annotation (unreviewed entries).

Member: long-chain-acyl-CoA dehydrogenase (EC 1.3.8.8); medium-chain acyl-CoA dehydrogenase (EC 1.3.8.7). Genes: fadE2 (SO_2536, Q8EE54), fadE1 (SO_2492, Q8EE95)
  a long-chain 2,3-saturated fatty acyl-CoA + oxidized [electron-transfer flavoprotein] + H(+) = a long-chain (2E)-enoyl-CoA + reduced [electron-transfer flavoprotein] [RHEA:17721]
  a medium-chain 2,3-saturated fatty acyl-CoA + oxidized [electron-transfer flavoprotein] + H(+) = a medium-chain (2E)-enoyl-CoA + reduced [electron-transfer flavoprotein] [RHEA:14477]
